Organism: Algicella marina. Proteins placed by automatic annotation (unreviewed entries).

Sub-pathway: N(2)-acetyl-L-ornithine from L-glutamate
Step 1 of 4: amino-acid N-acetyltransferase (EC 2.3.1.1); glutamate N-acetyltransferase (EC 2.3.1.35). Genes: argJ (GO499_17895, A0A6P1T5B9)
  L-glutamate + acetyl-CoA = N-acetyl-L-glutamate + CoA + H(+) [RHEA:24292]
  N(2)-acetyl-L-ornithine + L-glutamate = N-acetyl-L-glutamate + L-ornithine [RHEA:15349]
Step 2 of 4: acetylglutamate kinase (EC 2.7.2.8). Genes: argB (GO499_11715, A0A6P1T3S7)
  N-acetyl-L-glutamate + ATP = N-acetyl-L-glutamyl 5-phosphate + ADP [RHEA:14629]
Step 3 of 4: N-acetyl-gamma-glutamyl-phosphate reductase (EC 1.2.1.38). Genes: argC (GO499_04400, A0A6P1SXW7)
  N-acetyl-L-glutamate 5-semialdehyde + phosphate + NADP(+) = N-acetyl-L-glutamyl 5-phosphate + NADPH + H(+) [RHEA:21588]
Step 4 of 4: acetylornithine transaminase (EC 2.6.1.11). Genes: argD (GO499_11650, A0A6P1T1V5)
  N(2)-acetyl-L-ornithine + 2-oxoglutarate = N-acetyl-L-glutamate 5-semialdehyde + L-glutamate [RHEA:18049]

Sub-pathway: carbamoyl phosphate from bicarbonate
Step 1 of 1: carbamoyl-phosphate synthase (glutamine-hydrolyzing) (EC 6.3.5.5). Genes: carA (GO499_07570, A0A6P1T0A5)
  hydrogencarbonate + L-glutamine + 2 ATP + H2O = carbamoyl phosphate + L-glutamate + 2 ADP + phosphate + 2 H(+) [RHEA:18633]
  L-glutamine + H2O = L-glutamate + NH4(+) [RHEA:15889]
Step 1 of 1: carbamoyl-phosphate synthase (glutamine-hydrolyzing) (EC 6.3.5.5); carbamoyl-phosphate synthase (ammonia) (EC 6.3.4.16). Genes: carB (GO499_00260, A0A6P1SXH9)
  hydrogencarbonate + L-glutamine + 2 ATP + H2O = carbamoyl phosphate + L-glutamate + 2 ADP + phosphate + 2 H(+) [RHEA:18633]
  hydrogencarbonate + NH4(+) + 2 ATP = carbamoyl phosphate + 2 ADP + phosphate + 2 H(+) [RHEA:18029]

Sub-pathway: L-arginine from L-ornithine and carbamoyl phosphate
Step 2 of 3: argininosuccinate synthase (EC 6.3.4.5). Genes: argG (GO499_00450, A0A6P1SW40)
  L-citrulline + L-aspartate + ATP = 2-(N(omega)-L-arginino)succinate + AMP + diphosphate + H(+) [RHEA:10932]
Step 3 of 3: argininosuccinate lyase (EC 4.3.2.1). Genes: argH (GO499_18585, A0A6P1T5L4)
  2-(N(omega)-L-arginino)succinate = fumarate + L-arginine [RHEA:24020]

Pathway: L-arginine biosynthesis (amino-acid biosynthesis) in Algicella marina.
